Organism: Sphingomonas glacialis. Proteins placed by automatic annotation (unreviewed entries).

Member: aldose 1-epimerase (EC 5.1.3.3). Genes: EAH76_05435 (A0A502FX99)
  alpha-D-glucose = beta-D-glucose [RHEA:10264]

Pathway: hexose metabolism (carbohydrate metabolism) in Sphingomonas glacialis.
